# Efferocytosis - Bradyrhizobium xenonodulans
KEGG pathway bxn04148
Organism: Bradyrhizobium xenonodulans (Prokaryotes > Bacteria > Alphaproteobacteria > Bradyrhizobium)
Projected from a reference pathway through KEGG orthologs, so not all of it need apply to this organism.
Only part of this genome's gene assignments is listed here.
Class: Cellular Processes > Transport and catabolism

Genes
  petA (I3J27_08630): ubiquinol-cytochrome c reductase iron-sulfur subunit [K00411; EC 7.1.1.8]
  rocF (I3J27_26595): arginase [K01476; EC 3.5.3.1]
